Steroid degradation - Pseudomonas cannabina pv. alisalensis
KEGG pathway pcab00984
Organism: Pseudomonas cannabina pv. alisalensis (Prokaryotes > Bacteria > other Gammaproteobacteria > Pseudomonas)
Genes are placed on KEGG's reference pathway by orthology. The organism may not use every step.
Class: Metabolism > Xenobiotics biodegradation and metabolism

## Reactions
  3-[(3aS,4S,5R,7aS)-5-Hydroxy-7a-methyl-1-oxooctahydro-1H-inden-4-yl]-3-oxopropanoyl-CoA => Acetyl-CoA + (3aS,4S,5R,7aS)-5-Hydroxy-7a-methyl-1-oxooctahydro-1H-indene-4-carboxyl-CoA. 3-[(3aS,4S,5R,7aS)-5-Hydroxy-7a-methyl-1-oxooctahydro-1H-inden-4-yl]-3-oxopropanoyl-CoA + CoA <=> (3aS,4S,5R,7aS)-5-Hydroxy-7a-methyl-1-oxooctahydro-1H-indene-4-carboxyl-CoA + Acetyl-CoA (R13479, EC 2.3.1.16). Catalysed by acetyl-CoA acyltransferase: fadA (JGS08_10455).
  9-Carboxy-6-methyl-3,7-dioxononanoyl-CoA => Acetyl-CoA + 7-Carboxy-4-methyl-5-oxoheptanoyl-CoA. 9-Carboxy-6-methyl-3,7-dioxononanoyl-CoA + CoA <=> 7-Carboxy-4-methyl-5-oxoheptanoyl-CoA + Acetyl-CoA (R13483, EC 2.3.1.16). Catalysed by acetyl-CoA acyltransferase: fadA.
  3,24-Dioxocholest-4-en-26-oyl-CoA => Propanoyl-CoA + 3-Oxochol-4-en-24-oyl-CoA. 3,24-Dioxocholest-4-en-26-oyl-CoA + CoA <=> 3-Oxochol-4-en-24-oyl-CoA + Propanoyl-CoA (R13467, EC 2.3.1.16). Catalysed by acetyl-CoA acyltransferase: fadA.
  3,22-Dioxochol-4-en-24-oyl-CoA => Acetyl-CoA + 3-Oxopregnene-20-carboxyl-CoA. 3,22-Dioxochol-4-en-24-oyl-CoA + CoA <=> 3-Oxopregnene-20-carboxyl-CoA + Acetyl-CoA (R13471, EC 2.3.1.16). Catalysed by acetyl-CoA acyltransferase: fadA.

## Compounds on the reference map, across all species
Pyruvate; Acetyl-CoA; Succinyl-CoA; Propanoyl-CoA; Cholesterol; Androstenedione; Propanal; Testosterone; Cholest-4-en-3-one; 5alpha-Androstane-3,17-dione; Dehydroepiandrosterone; 3,4-Dihydroxy-9,10-secoandrosta-1,3,5(10)-triene-9,17-dione; 3-Hydroxy-5,9,17-trioxo-4,5:9,10-disecoandrosta-1(10),2-dien-4-oate; 4-Hydroxy-2-oxohexanoic acid; Epiandrosterone; 2-Hydroxy-cis-hex-2,4-dienoate; 9alpha-Hydroxyandrosta-1,4-diene-3,17-dione; 3-Hydroxy-9,10-secoandrosta-1,3,5(10)-triene-9,17-dione; Androsta-1,4-diene-3,17-dione; 3-[(3aS,4S,7aS)-7a-Methyl-1,5-dioxo-octahydro-1H-inden-4-yl]propanoate; 5-Androstene-3,17-dione; 3-[(3aS,4S,7aS)-7a-Methyl-1,5-dioxo-octahydro-1H-inden-4-yl]propanoyl-CoA; (25R)-3-Oxocholest-4-en-26-oate; (25S)-3-Oxocholest-4-en-26-oyl-CoA; Delta4-Dafachronic acid; 3-Oxochol-4-en-24-oyl-CoA; 3-[(3aS,4S,5R,7aS)-5-Hydroxy-7a-methyl-1-oxooctahydro-1H-inden-4-yl]propanoyl-CoA; (2E)-3-[(3aS,4S,5R,7aS)-5-Hydroxy-7a-methyl-1-oxooctahydro-1H-inden-4-yl]prop-2-enoyl-CoA; 3-[(3aS,4S,5R,7aS)-5-Hydroxy-7a-methyl-1-oxooctahydro-1H-inden-4-yl]-3-hydroxypropanoyl-CoA; 3-[(3aS,4S,5R,7aS)-5-Hydroxy-7a-methyl-1-oxooctahydro-1H-inden-4-yl]-3-oxopropanoyl-CoA; (3aS,4S,5R,7aS)-5-Hydroxy-7a-methyl-1-oxooctahydro-1H-indene-4-carboxyl-CoA; (7aS)-7a-Methyl-1,5-dioxo-2,3,5,6,7,7a-hexahydro-1H-indene-4-carboxyl-CoA; 3-Oxocholest-4,24-dien-26-oyl-CoA; (25R)-3-Oxocholest-4-en-26-oyl-CoA; 24-Hydroxy-3-oxocholest-4-en-26-oyl-CoA; 3,24-Dioxocholest-4-en-26-oyl-CoA; 3-Oxochol-4,22-dien-24-oyl-CoA; (22S)-Hydroxy-3-oxochol-4-en-24-oyl-CoA; 3,22-Dioxochol-4-en-24-oyl-CoA; 3-Oxopregnene-20-carboxyl-CoA; 3-Oxo-4,17-pregnadiene-20-carboxyl-CoA; 17-Hydroxy-3-oxo-4-pregnene-20-carboxyl-CoA; (3R)-2-(2-carboxyethyl)-3-methyl-6-oxocyclohex-1-ene-1-carboxyl-CoA; 9-Carboxy-6-methyl-3,7-dioxononanoyl-CoA; 7-Carboxy-4-methyl-5-oxoheptanoyl-CoA; (2E)-7-Carboxy-4-methyl-5-oxohept-2-enoyl-CoA; 7-Carboxy-3-hydroxy-4-methyl-5-oxoheptanoyl-CoA; 7-Carboxy-4-methyl-3,5-dioxoheptanoyl-CoA; 5-Carboxy-2-methyl-3-oxopentanoyl-CoA

## Related pathways
  Glycolysis / Gluconeogenesis; Citrate cycle (TCA cycle); Propanoate metabolism
